Lipopolysaccharide biosynthesis - Ignatzschineria larvae
KEGG pathway ilv00540
Organism: Ignatzschineria larvae (Prokaryotes > Bacteria > other Gammaproteobacteria > Ignatzschineria)
Projected from a reference pathway through KEGG orthologs, so not all of it need apply to this organism.
Only part of this genome's gene assignments is listed here.
Class: Metabolism > Glycan biosynthesis and metabolism

Lipopolysaccharide (LPS) is the major component of the outer membrane of Gram-negative bacteria consisting of three domains: a hydrophobic anchor called lipid A, a non-repeating core oligosaccharide (OS) and a repetitive glycan polymer called O-antigen or O-polysaccharide (O-PS). The enzymes for the biosynthesis of lipid A are well conserved among Gram-negative bacterial species. The core OS connecting lipid A with O-antigen is divided into inner and outer parts. Five core types, K-12 and R1-R4, are identified in Escherichia coli, with the common inner part composed of Kdo (ketodeoxyoctulosonic acid) and Hep (heptose) residues and the outer part made of various sugar residues. O-antigen is the most variable part used for serotyping of pathogenic Escherichia coli, where about 170 types are known. All three domains are involved in toxicity, pathogenicity, antimicrobial resistance and other activities.

## KDO2-lipid A biosynthesis, Raetz pathway, LpxL-LpxM type (module M00060, partly present)
Step 1: UDP-N-acetyl-alpha-D-glucosamine => UDP-3-O-(3-hydroxytetradecanoyl)-N-acetylglucosamine. (3R)-3-Hydroxytetradecanoyl-[acyl-carrier protein] + UDP-N-acetyl-alpha-D-glucosamine <=> Acyl-carrier protein + UDP-3-O-(3-hydroxytetradecanoyl)-N-acetylglucosamine (R04567, EC 2.3.1.129). Catalysed by UDP-N-acetylglucosamine acyltransferase: lpxA (WMO13_02080).
Step 2: UDP-3-O-(3-hydroxytetradecanoyl)-N-acetylglucosamine => UDP-3-O-(3-hydroxytetradecanoyl)-D-glucosamine. UDP-3-O-(3-hydroxytetradecanoyl)-N-acetylglucosamine + H2O <=> UDP-3-O-(3-hydroxytetradecanoyl)-D-glucosamine + Acetate (R04587, EC 3.5.1.108). Catalysed by UDP-3-O-[3-hydroxymyristoyl] N-acetylglucosamine deacetylase: lpxC (WMO13_01990).
Step 3: UDP-3-O-(3-hydroxytetradecanoyl)-D-glucosamine => UDP-2,3-bis(3-hydroxytetradecanoyl)glucosamine. UDP-3-O-(3-hydroxytetradecanoyl)-D-glucosamine + (3R)-3-Hydroxytetradecanoyl-[acyl-carrier protein] <=> UDP-2,3-bis(3-hydroxytetradecanoyl)glucosamine + Acyl-carrier protein (R04550, EC 2.3.1.191). Catalysed by UDP-3-O-[3-hydroxymyristoyl] glucosamine N-acyltransferase: lpxD (WMO13_02070).
Step 4: UDP-2,3-bis(3-hydroxytetradecanoyl)glucosamine => Lipid X. Reaction R04549.
Step 5: UDP-2,3-bis(3-hydroxytetradecanoyl)glucosamine + Lipid X => Lipid A disaccharide. UDP-2,3-bis(3-hydroxytetradecanoyl)glucosamine + Lipid X <=> UDP + Lipid A disaccharide (R04606, EC 2.4.1.182). Catalysed by lipid-A-disaccharide synthase: lpxB (WMO13_02085).
Step 6: Lipid A disaccharide => 2,3,2'3'-Tetrakis(3-hydroxytetradecanoyl)-D-glucosaminyl-1,6-beta-D-glucosamine 1,4'-bisphosphate. ATP + Lipid A disaccharide <=> ADP + 2,3,2'3'-Tetrakis(3-hydroxytetradecanoyl)-D-glucosaminyl-1,6-beta-D-glucosamine 1,4'-bisphosphate (R04657, EC 2.7.1.130). Catalysed by tetraacyldisaccharide 4'-kinase: lpxK (WMO13_05580).
Step 7: 2,3,2'3'-Tetrakis(3-hydroxytetradecanoyl)-D-glucosaminyl-1,6-beta-D-glucosamine 1,4'-bisphosphate => 3-Deoxy-D-manno-octulosonyl-lipid IV(A). Reaction R04658.
Step 8: 3-Deoxy-D-manno-octulosonyl-lipid IV(A) => KDO2-lipid IVA. Reaction R05074.
Step 9: KDO2-lipid IVA => Lauroyl-KDO2-lipid IV(A). Dodecanoyl-[acyl-carrier protein] + KDO2-lipid IVA <=> Lauroyl-KDO2-lipid IV(A) + Acyl-carrier protein (R05146, EC 2.3.1.241). Catalysed by Kdo2-lipid IVA lauroyltransferase/acyltransferase: lpxL (WMO13_02350).
Step 10: Lauroyl-KDO2-lipid IV(A) => KDO2-lipid A. Reaction R05075.

## Further reactions
  Octadecanoyl-[acyl-carrier protein] + H. pylori KDO2-lipid IVA <=> Stearoyl-KDO2-lipid IVA + Acyl-carrier protein (R12193, EC 2.3.1.-). Catalysed by Kdo2-lipid IVA lauroyltransferase/acyltransferase: lpxL.
